MapMan bin: Nutrient uptake > phosphorus assimilation > phosphate uptake > phosphate transporter (PHT1)
Species: Avicennia marina
Database: MapMan bin assignment (PLAZA 5.0)
Identifier: 25.3.2.1
Parent bin: Nutrient uptake > phosphorus assimilation > phosphate uptake

Genes assigned to this bin (9):
MSTRG.12534, MSTRG.4134, MSTRG.21913, MSTRG.24911, MSTRG.24682, MSTRG.17487, MSTRG.21914, MSTRG.24683, MSTRG.4133
